Organism: Rattus norvegicus (translated from human by orthology)
Modification: phosphorylation
Evidence: text mining, prediction, high-throughput screens or automatic expansion of pathway diagrams; not curated as such by hand; the effect may be indirect

Proteins and sites reported downstream:
1. Grin2a: Tyr1325 [REACH, Sparser; PMID 20448061]
2. Sp1: Ser132 [REACH; PMID 19471608]

Upstream protein: Tat
Protein name: Tyrosine aminotransferase